galactitol degradation in Paragemmobacter aquarius
Subsystem of Gemmobacter-aquarius (paromita98/RECONSTRUCTION-OF-GENOME-SCALE-METABOLIC-MODEL), a genome-scale metabolic model of Paragemmobacter aquarius. It holds 4 reactions and 1 gene.

1. galactitol-1-phosphate:NAD+ oxidoreductase, EC 1.1.1.251
   NAD + Galactitol 1-phosphate ⇌ NADH + L-Tagatose 6-phosphate  (cytosol)

2. Galactitol-1-phosphate:NAD oxidoreductase, EC 1.1.1.251
   NAD + Galactitol 1-phosphate ⇌ H+ + NADH + D-Tagatose 6-phosphate  (cytosol)
   KEGG R05571; MetaNetX MNXR100275

3. ATP:D-tagatose-6-phosphate 1-phosphotransferase, EC 2.7.1.11
   ATP + D-Tagatose 6-phosphate → H+ + ADP + D-Tagatose 1,6-biphosphate  (cytosol)
   KEGG R03236; MetaNetX MNXR102509

4. D-tagatose 1,6-bisphosphate D-glyceraldehyde-3-phosphate-lyase (glycerone-phosphate-forming), EC 4.1.2.40
   D-Tagatose 1,6-biphosphate ⇌ Glycerone-phosphate + Glyceraldehyde3-phosphate  (cytosol)
   Genes: NZ_CP028918_1_109041_107827
   KEGG R01069; MetaNetX MNXR104798